DNA replication - Flavobacterium okayamense
KEGG pathway fok03030
Organism: Flavobacterium okayamense (Prokaryotes > Bacteria > Bacteroidota > Flavobacterium)
Derived from the reference map by orthology, which does not show that the pathway is active here.
Only part of this genome's gene assignments is listed here.
Class: Genetic Information Processing > Replication and repair

## Genes
* ligA (KK2020170_23760): DNA ligase (NAD+) [K01972; EC 6.5.1.2]
* dnaB (KK2020170_24870): replicative DNA helicase [K02314; EC 5.6.2.3]
* dnaG (KK2020170_02500): DNA primase [K02316; EC 2.7.7.101]
* polA (KK2020170_09870): DNA polymerase I [K02335; EC 2.7.7.7]
* dnaE (KK2020170_09400): DNA polymerase III subunit alpha [K02337; EC 2.7.7.7]
* dnaN (KK2020170_18470): DNA polymerase III subunit beta [K02338; EC 2.7.7.7]
* holA (KK2020170_20890): DNA polymerase III subunit delta [K02340; EC 2.7.7.7]
* holB (KK2020170_06570): DNA polymerase III subunit delta' [K02341; EC 2.7.7.7]
* rnhA (KK2020170_05550): ribonuclease HI [K03469; EC 3.1.26.4]
* rnhB (KK2020170_12930): ribonuclease HII [K03470; EC 3.1.26.4]
